Menaquinone biosynthesis in Serinicoccus chungangensis

Class: Quinol/quinone metabolism. Proteins placed by automatic annotation (unreviewed entries).

Sub-pathway: menaquinol from 1,4-dihydroxy-2-naphthoate
Step 1 of 2: 1,4-dihydroxy-2-naphthoate polyprenyltransferase (EC 2.5.1.74). Genes: menA (AVL62_07390, A0A0W8I204)
  an all-trans-polyprenyl diphosphate + 1,4-dihydroxy-2-naphthoate + H(+) = a 2-demethylmenaquinol + CO2 + diphosphate [RHEA:26478]
Step 2 of 2: demethylmenaquinone methyltransferase (EC 2.1.1.163). Genes: menG (AVL62_11695, A0A0W8IAL8)
  a 2-demethylmenaquinol + S-adenosyl-L-methionine = a menaquinol + S-adenosyl-L-homocysteine + H(+) [RHEA:42640]

Not placed at a step:
Member: o-succinylbenzoate synthase (EC 4.2.1.113). Genes: menC (AVL62_07360, A0A0W8I2N9)
  (1R,6R)-6-hydroxy-2-succinyl-cyclohexa-2,4-diene-1-carboxylate = 2-succinylbenzoate + H2O [RHEA:10196]
Member: 2-succinyl-5-enolpyruvyl-6-hydroxy-3-cyclohexene-1-carboxylic-acid synthase (EC 2.2.1.9). Genes: menD (AVL62_11670, A0A0W8IAX3)
  isochorismate + 2-oxoglutarate + H(+) = 5-enolpyruvoyl-6-hydroxy-2-succinyl-cyclohex-3-ene-1-carboxylate + CO2 [RHEA:25593]
Member: 1,4-dihydroxy-2-naphthoyl-CoA synthase (EC 4.1.3.36). Genes: menB (AVL62_07370, A0A0W8I2E1)
  2-succinylbenzoyl-CoA + H(+) = 1,4-dihydroxy-2-naphthoyl-CoA + H2O [RHEA:26562]
Other members. Genes: AVL62_10070 (A0A0W8I1Q8), AVL62_01800 (A0A0W8I5N1)
